L-kynurenine degradation in Geodermatophilus saharensis

Class: Amino-acid degradation. Proteins placed by automatic annotation (unreviewed entries).

Sub-pathway: L-alanine and anthranilate from L-kynurenine
Step 1 of 1: kynureninase (EC 3.7.1.3). Genes: kynU (SAMN04488107_4477, A0A239IUA1)
  3-hydroxy-L-kynurenine + H2O = 3-hydroxyanthranilate + L-alanine + H(+) [RHEA:25143]
  L-kynurenine + H2O = anthranilate + L-alanine + H(+) [RHEA:16813]
